Carbohydrate-active enzymes of one genome, by CAZy family (locus or protein name [GenBank protein]).
Glycoside Hydrolases (GH) in 50 proteins; GlycosylTransferases (GT) in 24 proteins; Polysaccharide Lyases (PL) in 2 proteins; Carbohydrate Esterases (CE) in 4 proteins; Auxiliary Activitys (AA) in 1 proteins; Carbohydrate-Binding Modules (CBM) in 7 proteins

GH1
  FLL49_01455 (AscB) [QDJ05199.1]
  FLL49_05590 [QDJ05948.1]
  FLL49_01550 [QDJ05217.1]
  FLL49_04375 [QDJ05738.1]
  FLL49_01460 [QDJ05200.1]
  FLL49_10840 [QDJ06928.1]
  FLL49_07195 [QDJ06248.1]
GH2
  FLL49_11380 (EbgA) [QDJ07033.1]
GH3
  FLL49_05565 [QDJ05944.1]
GH4
  FLL49_06520 [QDJ06119.1]
GH13
  FLL49_06200 [QDJ06059.1]
  FLL49_07175 [QDJ06245.1]
  FLL49_06205 [QDJ06060.1]
GH18
  FLL49_11850 [QDJ07118.1]
  FLL49_01635 [QDJ05233.1]
GH18+GH20
  FLL49_00550 [QDJ05058.1]
GH23
  FLL49_06720 [QDJ06157.1]
GH25
  FLL49_02970 [QDJ05477.1]
  FLL49_09205 [QDJ06620.1]
GH25+CBM50+CBM50
  FLL49_10325 [QDJ06831.1]
GH31+CBM32
  FLL49_08270 [QDJ06451.1]
GH32
  FLL49_07180 [QDJ07588.1]
GH35
  FLL49_03340 [QDJ07558.1]
  FLL49_08180 [QDJ06433.1]
GH38
  FLL49_07675 [QDJ06337.1]
GH63
  FLL49_00340 [QDJ05020.1]
GH65
  FLL49_04060 [QDJ05677.1]
  FLL49_13230 [QDJ07370.1]
GH73
  FLL49_11000 [QDJ06959.1]
  FLL49_01215 [QDJ05182.1]
  FLL49_08265 [QDJ06450.1]
  FLL49_09660 [QDJ06706.1]
GH73+CBM50
  FLL49_07075 [QDJ06225.1]
GH73+CBM50+CBM50+CBM50+CBM50+CBM50+CBM50
  FLL49_03275 [QDJ05530.1]
GH88
  FLL49_09530 [QDJ06682.1]
  FLL49_03335 [QDJ05540.1]
GH92
  FLL49_09435 [QDJ06665.1]
GH94
  FLL49_05570 [QDJ05945.1]
GH101
  FLL49_08155 [QDJ06428.1]
GH105
  FLL49_01965 [QDJ05292.1]
GH125
  FLL49_07680 [QDJ06338.1]
GH126
  FLL49_03685 [QDJ07559.1]
GH136
  FLL49_09500 [QDJ06676.1]
GH154
  FLL49_09535 [QDJ06683.1]
  FLL49_03325 [QDJ05538.1]
GH170
  FLL49_09990 [QDJ06769.1]
  FLL49_06795 [QDJ06172.1]
  FLL49_03455 [QDJ05563.1]
GT2
  FLL49_03700 [QDJ05611.1]
  FLL49_10130 [QDJ06796.1]
  FLL49_09320 [QDJ06643.1]
  FLL49_09245 [QDJ06628.1]
  FLL49_09235 [QDJ06626.1]
  FLL49_09240 [QDJ06627.1]
  FLL49_09330 [QDJ06645.1]
  FLL49_12095 [QDJ07158.1]
  FLL49_09270 [QDJ06633.1]
  FLL49_09295 [QDJ06638.1]
GT2+GT2
  FLL49_09265 [QDJ06632.1]
GT4
  FLL49_11975 [QDJ07142.1]
  FLL49_11980 [QDJ07143.1]
GT8
  FLL49_08210 [QDJ06439.1]
  FLL49_08205 [QDJ06438.1]
GT28
  FLL49_04250 (MurG) [QDJ05713.1]
GT51
  FLL49_07845 [QDJ06369.1]
  FLL49_05130 [QDJ05860.1]
  FLL49_02465 [QDJ05383.1]
GT119
  FLL49_10095 [QDJ06789.1]
  FLL49_05875 [QDJ06004.1]
  FLL49_10270 [QDJ06821.1]
  FLL49_05880 [QDJ06005.1]
GTnc
  FLL49_09325 [QDJ06644.1]
PL8
  FLL49_03365 [QDJ05545.1]
CE4
  FLL49_08425 [QDJ06481.1]
CE7
  FLL49_05555 [QDJ05942.1]
CE9
  FLL49_12670 (NagA) [QDJ07265.1]
  FLL49_05970 (NagA) [QDJ06021.1]
AA10
  FLL49_01640 [QDJ05234.1]
CBM32+PL8
  FLL49_12605 [QDJ07252.1]
CBM34+GH13
  FLL49_06195 [QDJ06058.1]
CBM50
  FLL49_02040 [QDJ05304.1]

Name of this entry: Enterococcus faecalis DM01.